Purine metabolism - Alexandromys fortis (reed vole)
KEGG pathway mfot00230
Organism: Alexandromys fortis (reed vole) (Eukaryotes > Animals > Mammals > Rodents)
The steps and any description are KEGG's general ones. This genome's genes are matched to them by orthology.
Class: Metabolism > Nucleotide metabolism

De novo purine biosynthesis, PRPP + glutamine => IMP (module M00048, complete in this genome):
(1) 5-Phospho-alpha-D-ribose 1-diphosphate + L-Glutamine => 5-Phosphoribosylamine. 5-Phosphoribosylamine + Diphosphate + L-Glutamate <=> L-Glutamine + 5-Phospho-alpha-D-ribose 1-diphosphate + H2O (R01072, EC 2.4.2.14). Catalysed by amidophosphoribosyltransferase: Ppat (126506555), 126506558.
(2) 5-Phosphoribosylamine => 5'-Phosphoribosylglycinamide. ATP + 5-Phosphoribosylamine + Glycine <=> ADP + Orthophosphate + 5'-Phosphoribosylglycinamide (R04144, EC 6.3.4.13). Catalysed by phosphoribosylamine--glycine ligase / phosphoribosylglycinamide formyltransferase / phosphoribosylformylglycinamidine cyclo-ligase: Gart (126515251).
(3) 5'-Phosphoribosylglycinamide => 5'-Phosphoribosyl-N-formylglycinamide. 10-Formyltetrahydrofolate + 5'-Phosphoribosylglycinamide <=> Tetrahydrofolate + 5'-Phosphoribosyl-N-formylglycinamide (R04325, EC 2.1.2.2). Catalysed by phosphoribosylamine--glycine ligase / phosphoribosylglycinamide formyltransferase / phosphoribosylformylglycinamidine cyclo-ligase: Gart.
(4) 5'-Phosphoribosyl-N-formylglycinamide => 2-(Formamido)-N1-(5'-phosphoribosyl)acetamidine. ATP + 5'-Phosphoribosyl-N-formylglycinamide + L-Glutamine + H2O <=> ADP + Orthophosphate + 2-(Formamido)-N1-(5'-phosphoribosyl)acetamidine + L-Glutamate (R04463, EC 6.3.5.3). Catalysed by phosphoribosylformylglycinamidine synthase: Pfas (126513972).
(5) 2-(Formamido)-N1-(5'-phosphoribosyl)acetamidine => Aminoimidazole ribotide. ATP + 2-(Formamido)-N1-(5'-phosphoribosyl)acetamidine <=> ADP + Orthophosphate + Aminoimidazole ribotide (R04208, EC 6.3.3.1). Catalysed by phosphoribosylamine--glycine ligase / phosphoribosylglycinamide formyltransferase / phosphoribosylformylglycinamidine cyclo-ligase: Gart.
(6) Aminoimidazole ribotide => 5-Carboxyamino-1-(5-phospho-D-ribosyl)imidazole. Reaction R07404. No gene is listed for this step.
(7) 5-Carboxyamino-1-(5-phospho-D-ribosyl)imidazole <=> 1-(5-Phospho-D-ribosyl)-5-amino-4-imidazolecarboxylate. Reaction R07405. No gene is listed for this step.
* Alternative to steps 6-7: Aminoimidazole ribotide <=> 1-(5-Phospho-D-ribosyl)-5-amino-4-imidazolecarboxylate. 1-(5-Phospho-D-ribosyl)-5-amino-4-imidazolecarboxylate <=> Aminoimidazole ribotide + CO2 (R04209, EC 4.1.1.21). Catalysed by phosphoribosylaminoimidazole carboxylase / phosphoribosylaminoimidazole-succinocarboxamide synthase: Paics (126506556), 126515426.
(8) 1-(5-Phospho-D-ribosyl)-5-amino-4-imidazolecarboxylate <=> 1-(5'-Phosphoribosyl)-5-amino-4-(N-succinocarboxamide)-imidazole. ATP + 1-(5-Phospho-D-ribosyl)-5-amino-4-imidazolecarboxylate + L-Aspartate <=> ADP + Orthophosphate + 1-(5'-Phosphoribosyl)-5-amino-4-(N-succinocarboxamide)-imidazole (R04591, EC 6.3.2.6). Catalysed by phosphoribosylaminoimidazole carboxylase / phosphoribosylaminoimidazole-succinocarboxamide synthase: Paics, 126515426.
(9) 1-(5'-Phosphoribosyl)-5-amino-4-(N-succinocarboxamide)-imidazole <=> 1-(5'-Phosphoribosyl)-5-amino-4-imidazolecarboxamide. 1-(5'-Phosphoribosyl)-5-amino-4-(N-succinocarboxamide)-imidazole <=> Fumarate + 1-(5'-Phosphoribosyl)-5-amino-4-imidazolecarboxamide (R04559, EC 4.3.2.2). Catalysed by adenylosuccinate lyase: Adsl (126492115).
(10) 1-(5'-Phosphoribosyl)-5-amino-4-imidazolecarboxamide => 1-(5'-Phosphoribosyl)-5-formamido-4-imidazolecarboxamide. 10-Formyltetrahydrofolate + 1-(5'-Phosphoribosyl)-5-amino-4-imidazolecarboxamide <=> Tetrahydrofolate + 1-(5'-Phosphoribosyl)-5-formamido-4-imidazolecarboxamide (R04560, EC 2.1.2.3). Catalysed by phosphoribosylaminoimidazolecarboxamide formyltransferase / IMP cyclohydrolase: Atic (126508825).
(11) 1-(5'-Phosphoribosyl)-5-formamido-4-imidazolecarboxamide <=> IMP. IMP + H2O <=> 1-(5'-Phosphoribosyl)-5-formamido-4-imidazolecarboxamide (R01127, EC 3.5.4.10). Catalysed by phosphoribosylaminoimidazolecarboxamide formyltransferase / IMP cyclohydrolase: Atic.

Adenine ribonucleotide degradation, AMP => Urate (module M00958, complete in this genome):
(1) AMP => IMP. AMP + H2O <=> IMP + Ammonia (R00181, EC 3.5.4.6). Catalysed by AMP deaminase: Ampd2 (126487931), Ampd1 (126510864), Ampd3 (126514464).
(2) IMP => Inosine. IMP + H2O <=> Inosine + Orthophosphate (R01126, EC 3.1.3.5). Catalysed by 5'-nucleotidase: Nt5dc4 (126494941), Nt5c (126500484), Nt5c1b (126501363), Nt5c2 (126504196), Nt5c1a (126513185), Nt5m (126514606); 5'-nucleotidase: Nt5e (126486600).
(3) From the substrate of step 1: AMP => Adenosine. AMP + H2O <=> Adenosine + Orthophosphate (R00183, EC 3.1.3.5). Catalysed by 5'-nucleotidase: Nt5dc4, Nt5c, Nt5c1b, Nt5c2, Nt5c1a, Nt5m; 5'-nucleotidase: Nt5e.
(4) Adenosine => Inosine. Adenosine + H2O <=> Inosine + Ammonia (R01560, EC 3.5.4.4). Catalysed by adenosine deaminase: Ada (126506937).
(5) Inosine <=> Hypoxanthine. Inosine + Orthophosphate <=> Hypoxanthine + alpha-D-Ribose 1-phosphate (R01863, EC 2.4.2.1). Catalysed by purine-nucleoside phosphorylase: Pnp (126492858).
(6) Hypoxanthine => Xanthine. Hypoxanthine + NAD+ + H2O <=> Xanthine + NADH + H+ (R01768, EC 1.17.1.4). Catalysed by xanthine dehydrogenase/oxidase: Xdh (126514218). Alternatively: Hypoxanthine + Oxygen + H2O <=> Xanthine + Hydrogen peroxide (R01769, EC 1.17.3.2). Catalysed by xanthine dehydrogenase/oxidase: Xdh.
(7) Xanthine => Urate. Xanthine + NAD+ + H2O <=> Urate + NADH + H+ (R02103, EC 1.17.1.4). Catalysed by xanthine dehydrogenase/oxidase: Xdh. Alternatively: Xanthine + H2O + Oxygen <=> Urate + Hydrogen peroxide (R02107, EC 1.17.3.2). Catalysed by xanthine dehydrogenase/oxidase: Xdh.

Adenine ribonucleotide biosynthesis, IMP => ADP,ATP (module M00049, complete in this genome):
(1) IMP => N6-(1,2-Dicarboxyethyl)-AMP. GTP + IMP + L-Aspartate <=> GDP + Orthophosphate + N6-(1,2-Dicarboxyethyl)-AMP (R01135, EC 6.3.4.4). Catalysed by adenylosuccinate synthase: Adss2 (126502116), Adss1 (126509112).
(2) N6-(1,2-Dicarboxyethyl)-AMP => AMP. N6-(1,2-Dicarboxyethyl)-AMP <=> Fumarate + AMP (R01083, EC 4.3.2.2). Catalysed by adenylosuccinate lyase: Adsl.
(3) AMP <=> ADP. ATP + AMP <=> 2 ADP (R00127, EC 2.7.4.3). Catalysed by adenylate kinase: 126490371, Ak4 (126497900), Ak5 (126506170), Ak2 (126508141), Ak7 (126509134), Ak8 (126509277), Ak1 (126509409); adenylate kinase: Ak6 (126512607); adenylate/nucleoside-diphosphate kinase: 126487625. Alternatively: Nucleoside triphosphate + AMP <=> NDP + ADP (R00333, EC 2.7.4.10). Catalysed by nucleoside-triphosphate--adenylate kinase: Ak3 (126512886).
(4) ADP <=> ATP. ATP + NDP <=> ADP + Nucleoside triphosphate (R00331, EC 2.7.4.6). Catalysed by nucleoside-diphosphate kinase: 126490970, 126496036, Nme4 (126496948), Nme3 (126498386), Nme6 (126499964), 126507751, 126510262, 126510264, Nme7 (126511248); adenylate/nucleoside-diphosphate kinase: 126487625.

Guanine ribonucleotide biosynthesis, IMP => GDP,GTP (module M00050, complete in this genome):
(1) IMP => Xanthosine 5'-phosphate. IMP + NAD+ + H2O <=> Xanthosine 5'-phosphate + NADH + H+ (R01130, EC 1.1.1.205). Catalysed by IMP dehydrogenase: Impdh2 (126499821), Impdh1 (126501152).
(2) Xanthosine 5'-phosphate => GMP. ATP + Xanthosine 5'-phosphate + Ammonia <=> AMP + Diphosphate + GMP (R01230, EC 6.3.5.2). Catalysed by GMP synthase (glutamine-hydrolysing): Gmps (126504933). Alternatively: ATP + Xanthosine 5'-phosphate + L-Glutamine + H2O <=> AMP + Diphosphate + GMP + L-Glutamate (R01231, EC 6.3.5.2). Catalysed by GMP synthase (glutamine-hydrolysing): Gmps.
(3) GMP <=> GDP. ATP + GMP <=> ADP + GDP (R00332, EC 2.7.4.8). Catalysed by guanylate kinase: Guk1 (126514674).
(4) GDP <=> GTP. ATP + GDP <=> ADP + GTP (R00330, EC 2.7.4.6). Catalysed by nucleoside-diphosphate kinase: 126490970, 126496036, Nme4, Nme3, Nme6, 126507751, 126510262, 126510264, Nme7; adenylate/nucleoside-diphosphate kinase: 126487625.

Guanine ribonucleotide degradation, GMP => Urate (module M00959, complete in this genome):
(1) GMP => Guanosine. GMP + H2O <=> Guanosine + Orthophosphate (R01227, EC 3.1.3.5). Catalysed by 5'-nucleotidase: Nt5dc4, Nt5c, Nt5c1b, Nt5c2, Nt5c1a, Nt5m; 5'-nucleotidase: Nt5e.
(2) Guanosine <=> Guanine. Guanosine + Orthophosphate <=> Guanine + alpha-D-Ribose 1-phosphate (R02147, EC 2.4.2.1). Catalysed by purine-nucleoside phosphorylase: Pnp.
(3) Guanine => Xanthine. Guanine + H2O <=> Xanthine + Ammonia (R01676, EC 3.5.4.3). Catalysed by guanine deaminase: Gda (126511810).
(4) Xanthine => Urate. Reaction R02103 (Xdh), as in step 7 of module M00958. Alternatively: Reaction R02107 (Xdh), as in step 7 of module M00958.

Deoxyribonucleotide biosynthesis, ADP/GDP/CDP/UDP => dATP/dGTP/dCTP/dUTP (module M00053, complete in this genome):
(1) ADP => dADP. dADP + Thioredoxin disulfide + H2O <=> Thioredoxin + ADP (R02017, EC 1.17.4.1). Catalysed by ribonucleoside-diphosphate reductase subunit M1: Rrm1 (126488854); ribonucleoside-diphosphate reductase subunit M2: Rrm2 (126501367), 126508957, Rrm2b (126513701).
(2) dADP <=> dATP. ATP + dADP <=> ADP + dATP (R01137, EC 2.7.4.6). Catalysed by nucleoside-diphosphate kinase: 126490970, 126496036, Nme4, Nme3, Nme6, 126507751, 126510262, 126510264, Nme7; adenylate/nucleoside-diphosphate kinase: 126487625.
(3) New starting compound: GDP => dGDP. dGDP + Thioredoxin disulfide + H2O <=> GDP + Thioredoxin (R02019, EC 1.17.4.1). Catalysed by ribonucleoside-diphosphate reductase subunit M1: Rrm1; ribonucleoside-diphosphate reductase subunit M2: Rrm2, 126508957, Rrm2b.
(4) dGDP <=> dGTP. ATP + dGDP <=> ADP + dGTP (R01857, EC 2.7.4.6). Catalysed by nucleoside-diphosphate kinase: 126490970, 126496036, Nme4, Nme3, Nme6, 126507751, 126510262, 126510264, Nme7; adenylate/nucleoside-diphosphate kinase: 126487625.
(5) New starting compound: CDP => dCDP. dCDP + Thioredoxin disulfide + H2O <=> Thioredoxin + CDP (R02024, EC 1.17.4.1). Catalysed by ribonucleoside-diphosphate reductase subunit M1: Rrm1; ribonucleoside-diphosphate reductase subunit M2: Rrm2, 126508957, Rrm2b.
(6) dCDP => dCTP. ATP + dCDP <=> ADP + dCTP (R02326, EC 2.7.4.6). Catalysed by nucleoside-diphosphate kinase: 126490970, 126496036, Nme4, Nme3, Nme6, 126507751, 126510262, 126510264, Nme7; adenylate/nucleoside-diphosphate kinase: 126487625.
(7) New starting compound: UDP => dUDP. dUDP + Thioredoxin disulfide + H2O <=> Thioredoxin + UDP (R02018, EC 1.17.4.1). Catalysed by ribonucleoside-diphosphate reductase subunit M1: Rrm1; ribonucleoside-diphosphate reductase subunit M2: Rrm2, 126508957, Rrm2b.
(8) dUDP => dUTP. ATP + dUDP <=> ADP + dUTP (R02331, EC 2.7.4.6). Catalysed by nucleoside-diphosphate kinase: 126490970, 126496036, Nme4, Nme3, Nme6, 126507751, 126510262, 126510264, Nme7; adenylate/nucleoside-diphosphate kinase: 126487625.

Purine degradation, xanthine => urea (module M00546, partly present):
(1) Xanthine => Urate. Reaction R02103 (Xdh), as in step 7 of module M00958. Alternatively: Reaction R02107 (Xdh), as in step 7 of module M00958.
(2) Urate => 5-Hydroxyisourate. Urate + Oxygen + H2O <=> 5-Hydroxyisourate + Hydrogen peroxide (R02106, EC 1.7.3.3). Catalysed by urate oxidase: 126512381.
(3) 5-Hydroxyisourate => 5-Hydroxy-2-oxo-4-ureido-2,5-dihydro-1H-imidazole-5-carboxylate. 5-Hydroxyisourate + H2O <=> 5-Hydroxy-2-oxo-4-ureido-2,5-dihydro-1H-imidazole-5-carboxylate (R06601, EC 3.5.2.17). Catalysed by 5-hydroxyisourate hydrolase: 126498797.
(4) 5-Hydroxy-2-oxo-4-ureido-2,5-dihydro-1H-imidazole-5-carboxylate => (S)-Allantoin. 5-Hydroxy-2-oxo-4-ureido-2,5-dihydro-1H-imidazole-5-carboxylate <=> (S)-Allantoin + CO2 (R06604, EC 4.1.1.97). Catalysed by 2-oxo-4-hydroxy-4-carboxy-5-ureidoimidazoline decarboxylase: Urad (126513530).
(5) (S)-Allantoin <=> Allantoate. Reaction R02425. No gene is listed for this step.
(6) Allantoate <=> Urea. Allantoate + H2O <=> (S)-Ureidoglycolate + Urea (R02422, EC 3.5.3.4). Catalysed by allantoicase: Allc (126490766).

Further reactions:
* D-Ribose 5-phosphate => 5-Phospho-alpha-D-ribose 1-diphosphate. ATP + D-Ribose 5-phosphate <=> AMP + 5-Phospho-alpha-D-ribose 1-diphosphate (R01049, EC 2.7.6.1). Catalysed by ribose-phosphate pyrophosphokinase: Prps2 (126487953), Prps1 (126489660), 126494503, 126501855, Prps1l1 (126511528).
* 1-(5'-Phosphoribosyl)-5-amino-4-imidazolecarboxamide <=> 5-Amino-4-imidazolecarboxyamide. 1-(5'-Phosphoribosyl)-5-amino-4-imidazolecarboxamide + Diphosphate <=> 5-Amino-4-imidazolecarboxyamide + 5-Phospho-alpha-D-ribose 1-diphosphate (R04378, EC 2.4.2.7). Catalysed by adenine phosphoribosyltransferase: Aprt (126515500).
* Hypoxanthine => IMP. IMP + Diphosphate <=> Hypoxanthine + 5-Phospho-alpha-D-ribose 1-diphosphate (R01132, EC 2.4.2.8). Catalysed by hypoxanthine phosphoribosyltransferase: Hprt1 (126488291).
* Adenine <=> Deoxyadenosine. Deoxyadenosine + Orthophosphate <=> Adenine + 2-Deoxy-D-ribose 1-phosphate (R02557, EC 2.4.2.1). Catalysed by purine-nucleoside phosphorylase: Pnp.
* Deoxyadenosine => dAMP. ATP + Deoxyadenosine <=> ADP + dAMP (R02089, EC 2.7.1.76). Catalysed by deoxycitidine/deoxyadenosine/deoxyguanosine kinase: Dck (126506586).
* dAMP <=> dADP. ATP + dAMP <=> ADP + dADP (R01547, EC 2.7.4.3). Catalysed by adenylate kinase: 126490371, Ak4, Ak5, Ak2, Ak7, Ak8, Ak1; adenylate kinase: Ak6; adenylate/nucleoside-diphosphate kinase: 126487625.
* dAMP <=> Deoxyadenosine. dAMP + H2O <=> Deoxyadenosine + Orthophosphate (R02088, EC 3.1.3.5, 3.1.3.89). Catalysed by 5'-nucleotidase: Nt5dc4, Nt5c, Nt5c1b, Nt5c2, Nt5c1a, Nt5m; 5'-deoxynucleotidase: Hddc2 (126499073); 5'-nucleotidase: Nt5e.
* Deoxyadenosine => Deoxyinosine. Deoxyadenosine + H2O <=> Deoxyinosine + Ammonia (R02556, EC 3.5.4.4). Catalysed by adenosine deaminase: Ada.
* Deoxyinosine <=> Hypoxanthine. Deoxyinosine + Orthophosphate <=> Hypoxanthine + 2-Deoxy-D-ribose 1-phosphate (R02748, EC 2.4.2.1). Catalysed by purine-nucleoside phosphorylase: Pnp.
* Adenine => 8-Hydroxyadenine. Adenine + NAD+ + H2O <=> 8-Hydroxyadenine + NADH + H+ (R12987, EC 1.17.1.4). Catalysed by xanthine dehydrogenase/oxidase: Xdh.
* 8-Hydroxyadenine => 2,8-Dihydroxyadenine. 8-Hydroxyadenine + NAD+ + H2O <=> 2,8-Dihydroxyadenine + NADH + H+ (R12988, EC 1.17.1.4). Catalysed by xanthine dehydrogenase/oxidase: Xdh.
* 8-Hydroxyadenine => 2,8-Dihydroxyadenine. 8-Hydroxyadenine + H2O + Oxygen <=> 2,8-Dihydroxyadenine + Hydrogen peroxide (R12990, EC 1.17.3.2). Catalysed by xanthine dehydrogenase/oxidase: Xdh.
* Adenine => 8-Hydroxyadenine. Adenine + H2O + Oxygen <=> 8-Hydroxyadenine + Hydrogen peroxide (R12989, EC 1.17.3.2). Catalysed by xanthine dehydrogenase/oxidase: Xdh.
* AMP <=> Adenine. AMP + Diphosphate <=> Adenine + 5-Phospho-alpha-D-ribose 1-diphosphate (R00190, EC 2.4.2.7). Catalysed by adenine phosphoribosyltransferase: Aprt.
* Adenosine <=> AMP. ATP + Adenosine <=> ADP + AMP (R00185, EC 2.7.1.20). Catalysed by adenosine kinase: Adk (126491393).
* Adenosine <=> Adenine. Adenosine + Orthophosphate <=> Adenine + alpha-D-Ribose 1-phosphate (R01561, EC 2.4.2.1). Catalysed by purine-nucleoside phosphorylase: Pnp.
* Xanthine => Xanthosine 5'-phosphate. Xanthosine 5'-phosphate + Diphosphate <=> Xanthine + 5-Phospho-alpha-D-ribose 1-diphosphate (R02142, EC 2.4.2.8). Catalysed by hypoxanthine phosphoribosyltransferase: Hprt1.
* Xanthosine 5'-phosphate => Xanthosine. Xanthosine 5'-phosphate + H2O <=> Xanthosine + Orthophosphate (R02719, EC 3.1.3.5). Catalysed by 5'-nucleotidase: Nt5dc4, Nt5c, Nt5c1b, Nt5c2, Nt5c1a, Nt5m; 5'-nucleotidase: Nt5e.
* Xanthosine <=> Xanthine. Xanthosine + Orthophosphate <=> Xanthine + alpha-D-Ribose 1-phosphate (R02297, EC 2.4.2.1). Catalysed by purine-nucleoside phosphorylase: Pnp.
* ADP => AMP. ADP + H2O <=> AMP + Orthophosphate (R00122, EC 3.6.1.5). Catalysed by apyrase: Entpd3 (126501108), Entpd1 (126504867), Entpd8 (126509341).
* P1,P4-Bis(5'-adenosyl)tetraphosphate => ATP. P1,P4-Bis(5'-adenosyl)tetraphosphate + H2O <=> ATP + AMP (R00184, EC 3.6.1.17). Catalysed by bis(5'-nucleosidyl)-tetraphosphatase: Nudt2 (126509922).
* ATP => ADP. ATP + H2O <=> ADP + Orthophosphate (R00086, EC 3.6.1.15, 3.6.1.5, 3.6.1.-). Catalysed by adenosinetriphosphatase: Entpd2 (126509372); apyrase: Entpd3, Entpd1, Entpd8; nucleoside-triphosphatase: Ntpcr (126504703).
* ATP => AMP. ATP + H2O <=> AMP + Diphosphate (R00087, EC 3.6.1.9). Catalysed by ectonucleotide pyrophosphatase/phosphodiesterase family member 1/3: Enpp1 (126493695), Enpp3 (126493696).
* ATP => 3',5'-Cyclic AMP. ATP <=> 3',5'-Cyclic AMP + Diphosphate (R00089, EC 4.6.1.1). Catalysed by adenylate cyclase 1: Adcy1 (126500995); adenylate cyclase 2: Adcy2 (126503179); adenylate cyclase 3: Adcy3 (126490736); adenylate cyclase 4: Adcy4 (126490851); adenylate cyclase 5: Adcy5 (126512151); adenylate cyclase 6: Adcy6 (126493775); adenylate cyclase 7: Adcy7 (126487138); adenylate cyclase 8: Adcy8 (126503596); adenylate cyclase 9: Adcy9 (126492532); adenylate cyclase 10: Adcy10 (126511293).
* 3',5'-Cyclic AMP => AMP. 3',5'-Cyclic AMP + H2O <=> AMP (R00191, EC 3.1.4.17, 3.1.4.53). Catalysed by cAMP-specific phosphodiesterase 4: Pde4a (126490551), Pde4c (126491814), 126497969, Pde4d (126512529); cGMP-inhibited 3',5'-cyclic phosphodiesterase B: Pde3b (126502284); dual 3',5'-cyclic-AMP and -GMP phosphodiesterase 11: Pde11a (126487181); calcium/calmodulin-dependent 3',5'-cyclic nucleotide phosphodiesterase: Pde1a (126487412), Pde1b (126491202), Pde1c (126509556); cGMP-dependent 3',5'-cyclic phosphodiesterase: Pde2a (126488845); high affinity cAMP-specific 3',5'-cyclic phosphodiesterase 7: Pde7a (126501421), Pde7b (126511920); high affinity cAMP-specific and IBMX-insensitive 3',5'-cyclic phosphodiesterase 8: Pde8b (126508555), Pde8a (126508723); cAMP and cAMP-inhibited cGMP 3',5'-cyclic phosphodiesterase 10: Pde10a (126497601); cGMP-inhibited 3',5'-cyclic phosphodiesterase A: Pde3a (126497257).
* GMP => IMP. IMP + Ammonia + NADP+ <=> GMP + NADPH + H+ (R01134, EC 1.7.1.7). Catalysed by GMP reductase: Gmpr2 (126490866), Gmpr (126502774).
* Guanine => GMP. GMP + Diphosphate <=> Guanine + 5-Phospho-alpha-D-ribose 1-diphosphate (R01229, EC 2.4.2.8). Catalysed by hypoxanthine phosphoribosyltransferase: Hprt1.
* GDP => GMP. GDP + H2O <=> GMP + Orthophosphate (R00328, EC 3.6.1.5, 3.6.1.6). Catalysed by apyrase: Entpd3, Entpd1, Entpd8; ectonucleoside triphosphate diphosphohydrolase 5/6: Entpd6 (126494637), Entpd5 (126515129); soluble calcium-activated nucleotidase 1: Cant1 (126500432); ectonucleoside triphosphate diphosphohydrolase 4: Entpd4 (126488394).
* dGTP => dGMP. dGTP + H2O <=> dGMP + Diphosphate (R01855, EC 3.6.1.-). Catalysed by XTP/dITP diphosphohydrolase: Itpa (126496710).
* dGMP <=> Deoxyguanosine. dGMP + H2O <=> Deoxyguanosine + Orthophosphate (R01968, EC 3.1.3.5, 3.1.3.89). Catalysed by 5'-nucleotidase: Nt5dc4, Nt5c, Nt5c1b, Nt5c2, Nt5c1a, Nt5m; 5'-deoxynucleotidase: Hddc2; 5'-nucleotidase: Nt5e.
* Deoxyguanosine <=> dGMP. ATP + Deoxyguanosine <=> ADP + dGMP (R01967, EC 2.7.1.113). Catalysed by deoxycitidine/deoxyadenosine/deoxyguanosine kinase: Dck; deoxyguanosine kinase: Dguok (126515312).
* dGMP <=> dGDP. ATP + dGMP <=> ADP + dGDP (R02090, EC 2.7.4.8). Catalysed by guanylate kinase: Guk1.
* N6-Succino-2-amino-2'-deoxyadenylate => dZMP. N6-Succino-2-amino-2'-deoxyadenylate <=> dZMP + Fumarate (R12851, EC 4.3.2.2). Catalysed by adenylosuccinate lyase: Adsl.
* dZMP => dZDP. dZMP + ATP <=> dZDP + ADP (R12852, EC 2.7.4.8). Catalysed by guanylate kinase: Guk1.
* dZDP => dZTP. dZDP + ATP <=> dZTP + ADP (R12853, EC 2.7.4.6). Catalysed by nucleoside-diphosphate kinase: 126490970, 126496036, Nme4, Nme3, Nme6, 126507751, 126510262, 126510264, Nme7.
* Deoxyguanosine <=> Guanine. Deoxyguanosine + Orthophosphate <=> Guanine + 2-Deoxy-D-ribose 1-phosphate (R01969, EC 2.4.2.1). Catalysed by purine-nucleoside phosphorylase: Pnp.
* GTP => GDP. GTP + H2O <=> GDP + Orthophosphate (R00335, EC 3.6.1.5). Catalysed by apyrase: Entpd3, Entpd1, Entpd8.
* GTP => GMP. GTP + H2O <=> GMP + Diphosphate (R00426, EC 3.6.1.9). Catalysed by ectonucleotide pyrophosphatase/phosphodiesterase family member 1/3: Enpp1, Enpp3.
* Guanosine 3'-diphosphate 5'-triphosphate <=> Guanosine 3',5'-bis(diphosphate). Guanosine 3'-diphosphate 5'-triphosphate + H2O <=> Guanosine 3',5'-bis(diphosphate) + Orthophosphate (R03409, EC 3.6.1.11). Catalysed by exopolyphosphatase: Prune1 (126489967).
* Guanosine 3',5'-bis(diphosphate) <=> GDP. Guanosine 3',5'-bis(diphosphate) + H2O <=> GDP + Diphosphate (R00336, EC 3.1.7.2). Catalysed by guanosine-3',5'-bis(diphosphate) 3'-pyrophosphohydrolase: Hddc3 (126508625).
* GTP => 3',5'-Cyclic GMP. GTP <=> 3',5'-Cyclic GMP + Diphosphate (R00434, EC 4.6.1.1, 4.6.1.2). Catalysed by adenylate cyclase 1: Adcy1; adenylate cyclase 2: Adcy2; adenylate cyclase 3: Adcy3; adenylate cyclase 4: Adcy4; adenylate cyclase 5: Adcy5; adenylate cyclase 6: Adcy6; adenylate cyclase 7: Adcy7; adenylate cyclase 8: Adcy8; adenylate cyclase 9: Adcy9; adenylate cyclase 10: Adcy10; guanylate cyclase soluble subunit alpha: Gucy1a2 (126491155), Gucy1a1 (126511597); guanylate cyclase soluble subunit beta: 126507598, Gucy1b1 (126511607); heat-stable enterotoxin receptor: Gucy2c (126497258); guanylate cyclase 2D/E: 126508948, Gucy2d (126514114); guanylate cyclase 2F: Gucy2f (126489635); atrial natriuretic peptide receptor 1: Npr1 (126516165); atrial natriuretic peptide receptor 2: Npr2 (126509819).
* 3',5'-Cyclic GMP => GMP. 3',5'-Cyclic GMP + H2O <=> GMP (R01234, EC 3.1.4.17, 3.1.4.35). Catalysed by rod cGMP-specific 3',5'-cyclic phosphodiesterase subunit alpha: Pde6a (126511123); cGMP-inhibited 3',5'-cyclic phosphodiesterase B: Pde3b; dual 3',5'-cyclic-AMP and -GMP phosphodiesterase 11: Pde11a; calcium/calmodulin-dependent 3',5'-cyclic nucleotide phosphodiesterase: Pde1a, Pde1b, Pde1c; rod cGMP-specific 3',5'-cyclic phosphodiesterase subunit beta: Pde6b (126509620); cone cGMP-specific 3',5'-cyclic phosphodiesterase subunit alpha': Pde6c (126512142); retinal rod rhodopsin-sensitive cGMP 3',5'-cyclic phosphodiesterase subunit delta: Pde6d (126489084); retinal rod rhodopsin-sensitive cGMP 3',5'-cyclic phosphodiesterase subunit gamma: Pde6g (126500517); retinal cone rhodopsin-sensitive cGMP 3',5'-cyclic phosphodiesterase subunit gamma: Pde6h (126497286); high affinity cGMP-specific 3',5'-cyclic phosphodiesterase 9: Pde9a (126502464); cGMP-specific 3',5'-cyclic phosphodiesterase: Pde5a (126503762); cGMP-dependent 3',5'-cyclic phosphodiesterase: Pde2a; cAMP and cAMP-inhibited cGMP 3',5'-cyclic phosphodiesterase 10: Pde10a; cGMP-inhibited 3',5'-cyclic phosphodiesterase A: Pde3a.
* GTP => P1,P4-Bis(5'-guanosyl) tetraphosphate. P1,P4-Bis(5'-guanosyl) tetraphosphate + H2O <=> GTP + GMP (R01232, EC 3.6.1.17). Catalysed by bis(5'-nucleosidyl)-tetraphosphatase: Nudt2.
* P1,P3-Bis(5'-adenosyl) triphosphate => ADP. P1,P3-Bis(5'-adenosyl) triphosphate + H2O <=> ADP + AMP (R00187, EC 3.6.1.29). Catalysed by bis(5'-adenosyl)-triphosphatase: Fhit (126513012); ectonucleotide pyrophosphatase/phosphodiesterase family member 4: Enpp4 (126486860).
* ITP => IDP. ITP + H2O <=> IDP + Orthophosphate (R00719, EC 3.6.1.5). Catalysed by apyrase: Entpd3, Entpd1, Entpd8.
* IDP <=> ITP. ATP + IDP <=> ADP + ITP (R00722, EC 2.7.4.6). Catalysed by nucleoside-diphosphate kinase: 126490970, 126496036, Nme4, Nme3, Nme6, 126507751, 126510262, 126510264, Nme7; adenylate/nucleoside-diphosphate kinase: 126487625.
* ITP => IMP. ITP + H2O <=> IMP + Diphosphate (R00720, EC 3.6.1.66). Catalysed by XTP/dITP diphosphohydrolase: Itpa.
* IDP => IMP. IDP + H2O <=> IMP + Orthophosphate (R00961, EC 3.6.1.5, 3.6.1.6, 3.6.1.64). Catalysed by apyrase: Entpd3, Entpd1, Entpd8; ectonucleoside triphosphate diphosphohydrolase 5/6: Entpd6, Entpd5; soluble calcium-activated nucleotidase 1: Cant1; ectonucleoside triphosphate diphosphohydrolase 4: Entpd4; U8 snoRNA-decapping enzyme: 126494427, 126499963, 126500041.
* ADP-ribose => D-Ribose 5-phosphate. ADP-ribose + H2O <=> AMP + D-Ribose 5-phosphate (R01054, EC 3.6.1.13, 3.6.1.53). Catalysed by manganese-dependent ADP-ribose/CDP-alcohol diphosphatase: Adprm (126513905); ADP-ribose diphosphatase / 8-oxo-dGDP phosphatase / ADP-D-ribose pyrophosphorylase: Nudt5 (126506788); ADP-ribose diphosphatase: Nudt9 (126509692).
* alpha-D-Ribose 1-phosphate <=> D-Ribose 5-phosphate (R01057, EC 5.4.2.2, 5.4.2.7). Catalysed by phosphoglucomutase: Pgm1 (126497918); phosphoglucomutase / phosphopentomutase: Pgm2 (126506384).
* P1,P4-Bis(5'-xanthosyl) tetraphosphate => XTP. P1,P4-Bis(5'-xanthosyl) tetraphosphate + H2O <=> XTP + Xanthosine 5'-phosphate (R02805, EC 3.6.1.17). Catalysed by bis(5'-nucleosidyl)-tetraphosphatase: Nudt2.
* XTP => Xanthosine 5'-phosphate. XTP + H2O <=> Xanthosine 5'-phosphate + Diphosphate (R02720, EC 3.6.1.66). Catalysed by XTP/dITP diphosphohydrolase: Itpa.
* dIDP <=> dITP. ATP + dIDP <=> ADP + dITP (R03530, EC 2.7.4.6). Catalysed by nucleoside-diphosphate kinase: 126490970, 126496036, Nme4, Nme3, Nme6, 126507751, 126510262, 126510264, Nme7; adenylate/nucleoside-diphosphate kinase: 126487625.
* dITP => 2'-Deoxyinosine 5'-phosphate. dITP + H2O <=> 2'-Deoxyinosine 5'-phosphate + Diphosphate (R03531, EC 3.6.1.66). Catalysed by XTP/dITP diphosphohydrolase: Itpa.
* dIDP => 2'-Deoxyinosine 5'-phosphate. dIDP + H2O <=> 2'-Deoxyinosine 5'-phosphate + Orthophosphate (R10235, EC 3.6.1.64). Catalysed by U8 snoRNA-decapping enzyme: 126494427, 126499963, 126500041.
* Sulfate => Adenylyl sulfate. ATP + Sulfate <=> Diphosphate + Adenylyl sulfate (R00529, EC 2.7.7.4). Catalysed by 3'-phosphoadenosine 5'-phosphosulfate synthase: Papss1 (126503435), Papss2 (126511555).
* Adenylyl sulfate => 3'-Phosphoadenylyl sulfate. ATP + Adenylyl sulfate <=> ADP + 3'-Phosphoadenylyl sulfate (R00509, EC 2.7.1.25). Catalysed by 3'-phosphoadenosine 5'-phosphosulfate synthase: Papss1, Papss2.

Modules complete in this genome:
* De novo purine biosynthesis, PRPP + glutamine => IMP (M00048)
* Adenine ribonucleotide biosynthesis, IMP => ADP,ATP (M00049)
* Guanine ribonucleotide biosynthesis, IMP => GDP,GTP (M00050)
* Deoxyribonucleotide biosynthesis, ADP/GDP/CDP/UDP => dATP/dGTP/dCTP/dUTP (M00053)
* PRPP biosynthesis, ribose-5P => PRPP (M00005)
* Guanine ribonucleotide degradation, GMP => Urate (M00959)
* Adenine ribonucleotide degradation, AMP => Urate (M00958)
